Organism: Prevotella pallens ATCC 700821
Category: Metabolic
Propagated by homology from PW000815

Reactions among these elements
1. 2-Aminoacrylic acid => 2-iminopropanoate
2. 2-iminopropanoate + Water + Hydrogen Ion => Ammonium + Pyruvic acid
3. NAD + Coenzyme A + Pyruvic acid => Acetyl-CoA + Carbon dioxide + NADH
4. 2-Aminobenzoic acid + Phosphoribosyl pyrophosphate => Pyrophosphate +  N-(5-phosphoribosyl)-anthranilate; catalysed by anthranilate synthase component II

Proteins
Anthranilate synthase component II; Pyruvate carboxylase; Tryptophan 2,3-dioxygenase; 5'-nucleotidase

Genes in the diagram
trpG, trpC, HMPREF9144_1850

Compounds and other labels in the diagram
(1S,2R)-1-C-(indol-3-yl)glycerol 3-phosphate; 1-(o-carboxyphenylamino)-1'-deoxyribulose 5'-phosphate; 2-Aminoacrylic acid; 2-Aminobenzoic acid; 2-iminopropanoate; Acetyl-CoA; Ammonium; Carbon dioxide; Chorismate; Coenzyme A; D-Glutamine; D-Glyceraldehyde 3-phosphate; Hydrogen Ion; Indole; L-Glutamic acid; L-Glutamine; L-Serine; L-Tryptophan;  N-(5-phosphoribosyl)-anthranilate; NAD; NADH; Phosphate; Phosphoribosyl pyrophosphate; Protein; Pyrophosphate; Pyruvic acid; Water

Description
The biosynthesis of L-tryptophan begins with L-glutamine interacting with a chorismate through a anthranilate synthase which results in a L-glutamic acid, a pyruvic acid, a hydrogen ion and a 2-aminobenzoic acid. The aminobenzoic acid interacts with a phosphoribosyl pyrophosphate through an anthranilate synthase component II resulting in a pyrophosphate and a N-(5-phosphoribosyl)-anthranilate. The latter compound is then metabolized by an indole-3-glycerol phosphate synthase / phosphoribosylanthranilate isomerase resulting in a 1-(o-carboxyphenylamino)-1-deoxyribulose 5'-phosphate. This compound then interacts with a hydrogen ion through a indole-3-glycerol phosphate synthase / phosphoribosylanthranilate isomerase resulting in the release of carbon dioxide, a water molecule and a (1S,2R)-1-C-(indol-3-yl)glycerol 3-phosphate. The latter compound then interacts with a D-glyceraldehyde 3-phosphate and an Indole. The indole interacts with an L-serine through a tryptophan synthase, β subunit dimer resulting in a water molecule and an L-tryptophan. The metabolism of L-tryptophan starts with L-tryptophan being dehydrogenated by a tryptophanase / L-cysteine desulfhydrase resulting in the release of a hydrogen ion, an Indole and a 2-aminoacrylic acid. The latter compound is isomerized into a 2-iminopropanoate. This compound then interacts with a water molecule and a hydrogen ion spontaneously resulting in the release of an Ammonium and a pyruvic acid. The pyruvic acid then interacts with a coenzyme A through a NAD driven pyruvate dehydrogenase complex resulting in the release of a NADH, a carbon dioxide and an Acetyl-CoA

Pathway: Tryptophan Metabolism (PW409347)